A KEGG organism pathway
Organism: Brucella sp. 2002734562 (Prokaryotes > Bacteria > Alphaproteobacteria > Brucella)
Projected from a reference pathway through KEGG orthologs, so not all of it need apply to this organism.

[Reaction sequence 1 (genes listed for only part of it)]
1. D-Erythrose 4-phosphate <=> 4-Phospho-D-erythronate. Reaction R01825. No gene is listed for this step.
2. 4-Phospho-D-erythronate <=> 2-Oxo-3-hydroxy-4-phosphobutanoate. Reaction R04210. No gene is listed for this step.
3. 2-Oxo-3-hydroxy-4-phosphobutanoate <=> O-Phospho-4-hydroxy-L-threonine. O-Phospho-4-hydroxy-L-threonine + 2-Oxoglutarate <=> 2-Oxo-3-hydroxy-4-phosphobutanoate + L-Glutamate (R05085, EC 2.6.1.52). Catalysed by phosphoserine aminotransferase: BFS01_08105.
4. O-Phospho-4-hydroxy-L-threonine => 2-Amino-3-oxo-4-phosphonooxybutyrate. O-Phospho-4-hydroxy-L-threonine + NAD+ <=> 2-Amino-3-oxo-4-phosphonooxybutyrate + NADH + H+ (R05681, EC 1.1.1.262). Catalysed by 4-hydroxythreonine-4-phosphate dehydrogenase: BFS01_03340.
5. 2-Amino-3-oxo-4-phosphonooxybutyrate => 3-Amino-2-oxopropyl phosphate. 2-Amino-3-oxo-4-phosphonooxybutyrate <=> 3-Amino-2-oxopropyl phosphate + CO2 (R07406, EC 1.1.1.262). Catalysed by 4-hydroxythreonine-4-phosphate dehydrogenase: BFS01_03340.
6. 3-Amino-2-oxopropyl phosphate => Pyridoxine phosphate. 3-Amino-2-oxopropyl phosphate + 1-Deoxy-D-xylulose 5-phosphate <=> Pyridoxine phosphate + Orthophosphate + 2 H2O (R05838, EC 2.6.99.2). Catalysed by pyridoxine 5-phosphate synthase: BFS01_06675.
7. Pyridoxine phosphate => Pyridoxal phosphate. Pyridoxine phosphate + Oxygen <=> Hydrogen peroxide + Pyridoxal phosphate (R00278, EC 1.4.3.5). Catalysed by pyridoxamine 5'-phosphate oxidase: BFS01_02095.

[Further reactions]
* O-Phospho-4-hydroxy-L-threonine => 4-Hydroxy-L-threonine. O-Phospho-4-hydroxy-L-threonine + H2O <=> 4-Hydroxy-L-threonine + Orthophosphate (R05086, EC 4.2.3.1). Catalysed by threonine synthase: BFS01_02410.
* Pyridoxal => Pyridoxal phosphate. ATP + Pyridoxal <=> ADP + Pyridoxal phosphate (R00174, EC 2.7.1.35). Catalysed by pyridoxine kinase: BFS01_08720.
* Pyridoxine <=> Pyridoxal. Pyridoxine + Oxygen <=> Pyridoxal + Hydrogen peroxide (R01711, EC 1.4.3.5). Catalysed by pyridoxamine 5'-phosphate oxidase: BFS01_02095.
* Pyridoxine => Pyridoxine phosphate. ATP + Pyridoxine <=> ADP + Pyridoxine phosphate (R01909, EC 2.7.1.35). Catalysed by pyridoxine kinase: BFS01_08720.
* Pyridoxamine phosphate => Pyridoxal phosphate. Pyridoxamine phosphate + H2O + Oxygen <=> Pyridoxal phosphate + Ammonia + Hydrogen peroxide (R00277, EC 1.4.3.5). Catalysed by pyridoxamine 5'-phosphate oxidase: BFS01_02095.
* Pyridoxamine <=> Pyridoxal. Pyridoxamine + H2O + Oxygen <=> Pyridoxal + Ammonia + Hydrogen peroxide (R01710, EC 1.4.3.5). Catalysed by pyridoxamine 5'-phosphate oxidase: BFS01_02095.
* Pyridoxamine => Pyridoxamine phosphate. ATP + Pyridoxamine <=> ADP + Pyridoxamine phosphate (R02493, EC 2.7.1.35). Catalysed by pyridoxine kinase: BFS01_08720.

Name of this pathway: Vitamin B6 metabolism - Brucella sp. 2002734562
KEGG pathway bru00750
Class: Metabolism > Metabolism of cofactors and vitamins
